Amino acid conjugation of benzoic acid
Danio rerio pathway, WikiPathways WP521
This pathway was inferred from Homo sapiens pathway WP521.gpml (WP521_r140874) with a 100.0% conversion rate.
Classified as: glycine metabolic pathway; xenobiotic metabolic pathway

Despite being the first conjugation reaction demonstrated in humans, amino acid conjugation as a route of metabolism of xenobiotic carboxylic acids is not well characterised. This is principally due to the small number and limited structural diversity of xenobiotic substrates for amino acid conjugation. Unlike CYP and uridine 5′-diphosphate glucuronosyltransferase, which are localised in the endoplasmic reticulum, the enzymes of amino acid conjugation reside in mitochondria. Unique among drug metabolism pathways, amino acid conjugation involves initial formation of a xenobiotic acyl-CoA thioester that is then conjugated principally with glycine in humans. 

Exogenously administered benzoic acid is metabolised to hippuric acid with a conjugation reaction in humans (as discovered in the first metabolism study in humans).

How the pathway is wired (the order is not curated; it follows the arrows of the diagram):
1. Benzoic acid + ATP is converted to Benzoyl-AMP + Phosphate
2. Benzoyl-AMP is converted to AMP
3. Benzoyl-AMP is converted to Benzoyl-CoA (catalysed by acss2)
4. Benzoyl-CoA leads to Coenzyme A
5. Benzoyl-CoA is converted to Hippuric acid (catalysed by 3xsi:ch73-106k19.2 complex)
6. Acetyl CoA is converted to Benzoyl-CoA
7. Glycine leads to Hippuric acid

Members (2): si:ch73-106k19.2, acss2

Compounds: Hippuric acid (HMDB0000714), Coenzyme A (HMDB0001423), Phosphate (HMDB0001429), Acetyl CoA (CAS 72-89-9), Glycine (HMDB0000123), ATP (HMDB0000538), Benzoic acid (ChEBI 30746), Benzoyl-CoA (HMDB0002252), AMP (HMDB0000045), Benzoyl-AMP (ChEBI 156046)

Notes on components:
- Benzoyl-AMP: Benzoic acid AMP ester
References:
- Knights KM et al. (2007) Amino acid conjugation: contribution to the metabolism and toxicity of xenobiotic carboxylic acids. Expert Opin Drug Metab Toxicol. PMID 17428148